Butanoate metabolism in Planomicrobium okeanokoites Marseille P2029
Subsystem of EMBL GEMs Planomicrobium okeanokoites Marseille P2029, a genome-scale metabolic model of Planomicrobium okeanokoites Marseille P2029. It holds 5 reactions and 4 genes.
The model file names no subsystems; reactions are grouped by the subsystem or pathway that their identifiers have in BiGG, VMH, KEGG or MetaCyc, so a group may be only a fragment of its pathway.

1. Acetoin dehydrogenase (ACTD), EC 1.1.1.303
   NAD+ + R Acetoin -> H+ + NADH + Diacetyl  (cytosol)
   Genes: WP_084243465.1

2. Acetoin dehydrogenase (ACTDa)
   NADP+ + R Acetoin -> H+ + NADPH + Diacetyl  (cytosol)
   Genes: WP_084243465.1

3. Butyrate kinase (BUTKr), EC 2.7.2.7
   ATP + Butyrate (n-C4:0) -> ADP + Butanoyl phosphate  (cytosol)
   Genes: WP_084246023.1

4. Phosphate butyryltransferase (PBUTT), EC 2.3.1.19
   Butanoyl-CoA + Phosphate <-> CoA + Butanoyl phosphate  (cytosol)
   Genes: WP_084246027.1

5. HCO3 equilibration reaction (HCO3E), EC 4.2.1.1
   CO2 + H2O <-> H+ + Bicarbonate  (cytosol)
   Genes: WP_084242291.1 (can also be spontaneous)

Genes: WP_084243465.1, WP_084246023.1, WP_084242291.1, WP_084246027.1